# Propanoate metabolism - Streptococcus agalactiae NEM316 (serotype III)
KEGG pathway san00640
Organism: Streptococcus agalactiae NEM316 (serotype III) (Prokaryotes > Bacteria > Bacilli > Streptococcus)
Projected from a reference pathway through KEGG orthologs, so not all of it need apply to this organism.
Class: Metabolism > Carbohydrate metabolism

[Reactions]
  Propanoyl phosphate <=> Propanoyl-CoA. Propanoyl-CoA + Orthophosphate <=> Propanoyl phosphate + CoA (R00921, EC 2.3.1.8). Catalysed by phosphate acetyltransferase: pta.
  2-Oxobutanoate <=> Propanoyl-CoA. 2-Oxobutanoate + CoA <=> Propanoyl-CoA + Formate (R06987, EC 2.3.1.54). Catalysed by formate C-acetyltransferase: gbs1772.
  Enzyme N6-(dihydrolipoyl)lysine => Enzyme N6-(lipoyl)lysine. Enzyme N6-(dihydrolipoyl)lysine + NAD+ <=> Enzyme N6-(lipoyl)lysine + NADH + H+ (R07618, EC 1.8.1.4). Catalysed by dihydrolipoyl dehydrogenase: gbs0898.
  Propanoate <=> Propanoyl phosphate. ATP + Propanoate <=> ADP + Propanoyl phosphate (R01353, EC 2.7.2.1). Catalysed by acetate kinase: ackA.
  Acetyl-CoA => Malonyl-CoA. ATP + Acetyl-CoA + HCO3- <=> ADP + Orthophosphate + Malonyl-CoA (R00742, EC 6.4.1.2). Catalysed by acetyl-CoA carboxylase, biotin carboxylase subunit: gbs0339; acetyl-CoA carboxylase carboxyl transferase subunit alpha: gbs0341; acetyl-CoA carboxylase carboxyl transferase subunit beta: gbs0340; acetyl-CoA carboxylase biotin carboxyl carrier protein: gbs0337.
  2-Hydroxybutanoic acid <=> 2-Oxobutanoate. 2-Hydroxybutanoic acid + NAD+ <=> 2-Oxobutanoate + NADH + H+ (R01000, EC 1.1.1.27). Catalysed by L-lactate dehydrogenase: gbs0126, gbs0947.
  Hydroxyacetone => Propane-1,2-diol. Propane-1,2-diol + NAD+ <=> Hydroxyacetone + NADH + H+ (R10717, EC 1.1.1.6). Catalysed by glycerol dehydrogenase: gbs0321.
  (S)-Lactaldehyde <=> Methylglyoxal. (S)-Lactaldehyde + NAD+ <=> Methylglyoxal + NADH + H+ (R10715, EC 1.1.1.6). Catalysed by glycerol dehydrogenase: gbs0321.

[Compounds on the reference map, across all species]
Acetyl-CoA; Succinate; Thiamin diphosphate; Malonyl-CoA; Succinyl-CoA; beta-Alanine; Propanoyl-CoA; 2-Oxobutanoate; Glycerone phosphate; Propanoate; (S)-Lactate; 3-Oxopropanoate; (S)-Lactaldehyde; Propanal; Acrylic acid; Methylglyoxal; Propane-1,2-diol; (S)-Methylmalonyl-CoA; Propynoate; Lactoyl-CoA; Propenoyl-CoA; 3-Hydroxypropanoate; (R)-Methylmalonyl-CoA; Methylmalonate; 2-Methylcitrate; beta-Alanyl-CoA; Propanoyl phosphate; (Z)-But-2-ene-1,2,3-tricarboxylate; (2S,3R)-3-Hydroxybutane-1,2,3-tricarboxylate; Hydroxyacetone; 3-Hydroxypropionyl-CoA; Propane-1-ol; Propionyladenylate; 2-Hydroxybutanoic acid; 3-Oxopropionyl-CoA; (S)-Methylmalonate semialdehyde; Enzyme N6-(lipoyl)lysine; Enzyme N6-(dihydrolipoyl)lysine; 2-(alpha-Hydroxypropyl)thiamine diphosphate; Enzyme N6-(S-propyldihydrolipoyl)lysine; 2-Methyl-trans-aconitate

[Related pathways]
  Glycolysis / Gluconeogenesis; Citrate cycle (TCA cycle); Glycine, serine and threonine metabolism; Cysteine and methionine metabolism; Valine, leucine and isoleucine degradation; Pyruvate metabolism; C5-Branched dibasic acid metabolism; Pantothenate and CoA biosynthesis
